Pathway: Selenocompound metabolism - Nostoc piscinale
KEGG pathway npz00450
Organism: Nostoc piscinale (Prokaryotes > Bacteria > Cyanobacteriota > Nostoc)
Derived from the reference map by orthology, which does not show that the pathway is active here.
Only part of this genome's gene assignments is listed here.
Class: Metabolism > Metabolism of other amino acids

[Reactions]
  Selenate => Adenylyl selenate. ATP + Selenate <=> Diphosphate + Adenylyl selenate (R04929, EC 2.7.7.4). Catalysed by sulfate adenylyltransferase: sat (ACX27_12795).
  L-Selenomethionine => Selenomethionyl-tRNA(Met). ATP + L-Selenomethionine + tRNA(Met) <=> AMP + Diphosphate + Selenomethionyl-tRNA(Met) (R04773, EC 6.1.1.10). Catalysed by methionyl-tRNA synthetase: ACX27_25685.
